# External stimuli response > light > UV-B light > regulatory protein (RUP)

Organism: Citrus clementina
Source: MapMan bin assignment (PLAZA 5.0)

Genes assigned to this bin (1):
- LOC18031400 (WD repeat-containing protein RUP2)

Identifier: 26.1.3.3
Parent bin: External stimuli response > light > UV-B light
